Cofactor and Prosthetic Group Biosynthesis in Fluviicola taffensis DSM 16823
Subsystem of EMBL GEMs Fluviicola taffensis DSM 16823, a genome-scale metabolic model of Fluviicola taffensis DSM 16823. It holds 111 reactions and 86 genes.
The model file names no subsystems; reactions are grouped by the subsystem or pathway that their identifiers have in BiGG, VMH, KEGG or MetaCyc, so a group may be only a fragment of its pathway.

reaction | equation | compartment | EC | gene rule | PMID
ADCS: 4-amino-4-deoxychorismate synthase | Chorismate + L-Glutamine → 4-amino-4-deoxychorismate + L-Glutamate | cytosol | 2.6.1.85 | WP_013685190.1 | -
ADCL: 4-aminobenzoate synthase | 4-amino-4-deoxychorismate → 4-Aminobenzoate + H+ + Pyruvate | cytosol | 4.1.3.38 | WP_013685190.1 or WP_083800579.1 | -
DHPS2: Dihydropteroate synthase | 4-Aminobenzoate + 6-hydroxymethyl-dihydropterin pyrophosphate → Dihydropteroate + Diphosphate | cytosol | 2.5.1.15 | WP_013687907.1 | -
DHFS: Dihydrofolate synthase | ATP + Dihydropteroate + L-Glutamate → ADP + 7,8-Dihydrofolate + H+ + Phosphate | cytosol | 6.3.2.17 | WP_013687292.1 or WP_013687907.1 | -
DHFR: Dihydrofolate reductase | 7,8-Dihydrofolate + H+ + NADPH ⇌ NADP+ + 5,6,7,8-Tetrahydrofolate | cytosol | 1.5.1.3 | WP_013685591.1 | -
DXPS: 1-deoxy-D-xylulose 5-phosphate synthase | Glyceraldehyde 3-phosphate + H+ + Pyruvate → CO2 + 1-deoxy-D-xylulose 5-phosphate | cytosol | 2.2.1.7 | WP_013686529.1 | -
DXPRIi: 1-deoxy-D-xylulose reductoisomerase | 1-deoxy-D-xylulose 5-phosphate + H+ + NADPH → 2-C-methyl-D-erythritol 4-phosphate + NADP+ | cytosol | 1.1.1.267 | WP_013686376.1 | -
MEPCT: 2-C-methyl-D-erythritol 4-phosphate cytidylyltransferase | 2-C-methyl-D-erythritol 4-phosphate + CTP + H+ → 4-(cytidine 5'-diphospho)-2-C-methyl-D-erythritol + Diphosphate | cytosol | 2.7.7.60 | WP_013686477.1 | -
CDPMEK: 4-(cytidine 5'-diphospho)-2-C-methyl-D-erythritol kinase | 4-(cytidine 5'-diphospho)-2-C-methyl-D-erythritol + ATP → 2-phospho-4-(cytidine 5'-diphospho)-2-C-methyl-D-erythritol + ADP + H+ | cytosol | 2.7.1.148 | WP_013685383.1 | -
MECDPS: 2-C-methyl-D-erythritol 2,4-cyclodiphosphate synthase | 2-phospho-4-(cytidine 5'-diphospho)-2-C-methyl-D-erythritol → 2-C-methyl-D-erythritol 2,4-cyclodiphosphate + CMP | cytosol | 4.6.1.12 | WP_013687307.1 | -
PDX5PS: Pyridoxine 5'-phosphate synthase | 1-deoxy-D-xylulose 5-phosphate + NAD+ + O-Phospho-4-hydroxy-L-threonine → CO2 + H+ + 2 H2O + NADH + Pyridoxine 5'-phosphate + Phosphate | cytosol | - | WP_013686014.1 or (WP_013684902.1 and WP_013686014.1) | -
PDX5POi: Pyridoxine 5'-phosphate oxidase | O2 + Pyridoxine 5'-phosphate → Hydrogen peroxide + Pyridoxal 5'-phosphate | cytosol | 1.4.3.5 | WP_013688707.1 | -
ALATA_D2: D-alanine transaminase | D-Alanine + Pyridoxal 5'-phosphate → Pyridoxamine 5'-phosphate + Pyruvate | cytosol | - | WP_013687181.1 | -
PYAM5PO: Pyridoxamine 5'-phosphate oxidase | H2O + O2 + Pyridoxamine 5'-phosphate → Hydrogen peroxide + Ammonium + Pyridoxal 5'-phosphate | cytosol | 1.4.3.5 | WP_013688707.1 | -
ALATA_L2: Alanine transaminase | L-Alanine + Pyridoxal 5'-phosphate → Pyridoxamine 5'-phosphate + Pyruvate | cytosol | - | WP_013687181.1 | -
THZPSN3: Thiazole phosphate synthesis | ATP + Dehydroglycine + 1-deoxy-D-xylulose 5-phosphate + H+ + IscS with bound sulfur + NADPH → 4-Methyl-5-(2-phosphoethyl)-thiazole + AMP + CO2 + 2 H2O + IscS sulfur acceptor protein + NADP+ + Diphosphate | cytosol | - | - | -
TMPPP: Thiamine-phosphate diphosphorylase | 2-Methyl-4-amino-5-hydroxymethylpyrimidine diphosphate + 4-Methyl-5-(2-phosphoethyl)-thiazole + H+ → Diphosphate + Thiamin monophosphate | cytosol | 2.5.1.3 | WP_013687553.1 or WP_013687555.1 | -
TMPK: Thiamine-phosphate kinase | ATP + Thiamin monophosphate → ADP + Thiamine diphosphate | cytosol | 2.7.4.16 | WP_013685849.1 | -
OXGDC2: 2-oxoglutarate decarboxylase | 2-Oxoglutarate + H+ + Thiamine diphosphate → CO2 + Succinate semialdehyde-thiamin diphosphate anion | cytosol | 4.1.1.71 | - | -
SHCHCS2: 2-succinyl-6-hydroxy-2,4-cyclohexadiene 1-carboxylate synthase | Isochorismate + Succinate semialdehyde-thiamin diphosphate anion → 2-Succinyl-6-hydroxy-2,4-cyclohexadiene-1-carboxylate + Pyruvate + Thiamine diphosphate | cytosol | - | WP_013685059.1 | -
SUCBZS: O-succinylbenzoate-CoA synthase | 2-Succinyl-6-hydroxy-2,4-cyclohexadiene-1-carboxylate → H2O + O-Succinylbenzoate | cytosol | 4.2.1.113 | WP_013684983.1 | -
SUCBZL: O-succinylbenzoate-CoA ligase | ATP + CoA + O-Succinylbenzoate → AMP + Diphosphate + O-Succinylbenzoyl-CoA | cytosol | 6.2.1.26 | - | -
NPHS: Naphthoate synthase | O-Succinylbenzoyl-CoA → CoA + 1,4-Dihydroxy-2-naphthoate | cytosol | 4.1.3.36 | WP_013687904.1 | -
DHNAOT: 1,4-dihydroxy-2-naphthoate octaprenyltransferase | 1,4-Dihydroxy-2-naphthoate + All-trans-Octaprenyl diphosphate → 2-Demethylmenaquinone 8 + CO2 + H+ + Diphosphate | cytosol | - | WP_013684982.1 | -
DHNAOT4: 1,4-dihydroxy-2-naphthoate octaprenyltransferase | 1,4-Dihydroxy-2-naphthoate + H+ + All-trans-Octaprenyl diphosphate → 2-Demethylmenaquinol 8 + CO2 + Diphosphate | cytosol | 2.5.1.74 | WP_013684982.1 | -
AMMQLT8: S-adenosylmethione:2-demthylmenaquinole methyltransferase (menaquinone 8) | 2-Demethylmenaquinol 8 + S-Adenosyl-L-methionine → S-Adenosyl-L-homocysteine + H+ + Menaquinol 8 | cytosol | 2.1.1.163 | WP_013687120.1 or WP_013687276.1 | -
ICYSDS: ISC Cysteine desulfuration | L-Cysteine + IscS sulfur acceptor protein → L-Alanine + IscS with bound sulfur | cytosol | - | WP_013687610.1 | -
GLUTRS: Glutamyl-tRNA synthetase | ATP + L-Glutamate + TRNA (Glu) → AMP + L-Glutamyl-tRNA(Glu) + Diphosphate | cytosol | 6.1.1.24 | WP_013686303.1 | -
GLUTRR: Glutamyl-tRNA reductase | L-Glutamyl-tRNA(Glu) + H+ + NADPH → L-Glutamate 1-semialdehyde + NADP+ + TRNA (Glu) | cytosol | 1.2.1.70 | WP_083800538.1 | -
G1SAT: Glutamate-1-semialdehyde aminotransferase | L-Glutamate 1-semialdehyde ⇌ 5-Amino-4-oxopentanoate | cytosol | 5.4.3.8 | WP_013686367.1 | -
PPBNGS: Porphobilinogen synthase | 2 5-Amino-4-oxopentanoate → H+ + 2 H2O + Porphobilinogen | cytosol | 4.2.1.24 | WP_013688291.1 | -
HMBS: Hydroxymethylbilane synthase | H2O + 4 Porphobilinogen → Hydroxymethylbilane + 4 Ammonium | cytosol | 4.3.1.8 | WP_013686222.1 | -
UPP3S: Uroporphyrinogen-III synthase | Hydroxymethylbilane → H2O + Uroporphyrinogen III | cytosol | 4.2.1.75 | WP_013688647.1 | -
UPP3MT: Uroporphyrinogen methyltransferase | 2 S-Adenosyl-L-methionine + Uroporphyrinogen III → 2 S-Adenosyl-L-homocysteine + Dihydrosirohydrochlorin + H+ | cytosol | 2.1.1.107 | WP_013688647.1 | -
SHCHD2: Sirohydrochlorin dehydrogenase (NAD) | Dihydrosirohydrochlorin + NAD+ → H+ + NADH + Sirohydrochlorin | cytosol | 1.3.1.76 | WP_013688647.1 | -
SHCHF: Sirohydrochlorin ferrochelatase | Fe2+ + Sirohydrochlorin → 3 H+ + Siroheme | cytosol | 4.99.1.4 | WP_013688647.1 | -
SHCHD3 | Dihydrosirohydrochlorin + NAD+ → H+ + NADH + Sirohydrochlorin 2 | cytosol | - | WP_013688647.1 | -
UPPDC1: Uroporphyrinogen decarboxylase (uroporphyrinogen III) | 4 H+ + Uroporphyrinogen III → 4 CO2 + Coproporphyrinogen III | cytosol | 4.1.1.37 | WP_013685308.1 | -
CPPPGO: Coproporphyrinogen oxidase (O2 required) | Coproporphyrinogen III + 2 H+ + O2 → 2 CO2 + 2 H2O + Protoporphyrinogen IX | cytosol | 1.3.3.3 | WP_013686115.1 or WP_013687674.1 | -
PPPGO: Protoporphyrinogen oxidase (aerobic) | 1.5 O2 + Protoporphyrinogen IX → 3 H2O + Protoporphyrin | cytosol | 1.3.3.4 | WP_013686339.1 | -
FCLT: Ferrochelatase | Fe2+ + Protoporphyrin → 2 H+ + Protoheme | cytosol | 4.99.1.1 | WP_013687012.1 | -
CPPPGO2: Oxygen Independent coproporphyrinogen-III oxidase | 2 S-Adenosyl-L-methionine + Coproporphyrinogen III → 2 CO2 + 2 5'-Deoxyadenosine + 2 L-Methionine + Protoporphyrinogen IX | cytosol | 1.3.99.22 | WP_013687873.1 | -
5DOAN: 5'-deoxyadenosine nuclosidase | 5'-Deoxyadenosine + H2O → 5'-deoxyribose + Adenine | cytosol | - | - | -
OHPBAT: O-Phospho-4-hydroxy-L-threonine:2-oxoglutarate aminotransferase | L-Glutamate + 2-Oxo-3-hydroxy-4-phosphobutanoate ⇌ 2-Oxoglutarate + O-Phospho-4-hydroxy-L-threonine | cytosol | 2.6.1.52 | - | -
AMPMS: 4-amino-2-methyl-5-phosphomethylpyrimidine synthetase | 5-amino-1-(5-phospho-D-ribosyl)imidazole + H2O → 4-Amino-2-methyl-5-phosphomethylpyrimidine + 2 Formate + 4 H+ | cytosol | - | WP_013687552.1 | -
PMPK: Phosphomethylpyrimidine kinase | 4-Amino-2-methyl-5-phosphomethylpyrimidine + ATP → 2-Methyl-4-amino-5-hydroxymethylpyrimidine diphosphate + ADP | cytosol | 2.7.4.7 | WP_083800563.1 | -
AMPMS2: 4-amino-2-methyl-5-phosphomethylpyrimidine synthetase | 5-amino-1-(5-phospho-D-ribosyl)imidazole + H2O + NAD+ → 4-Amino-2-methyl-5-phosphomethylpyrimidine + 2 Formate + 3 H+ + NADH | cytosol | - | WP_013687552.1 | -
ASP1DC: Aspartate 1-decarboxylase | L-Aspartate + H+ → Beta-Alanine + CO2 | cytosol | 4.1.1.15 | WP_013685664.1 | -
PANTS: Pantothenate synthase | Beta-Alanine + ATP + (R)-Pantoate → AMP + H+ + (R)-Pantothenate + Diphosphate | cytosol | 6.3.2.1 | WP_013685665.1 | -
PNTK: Pantothenate kinase | ATP + (R)-Pantothenate → D-4'-Phosphopantothenate + ADP + H+ | cytosol | 2.7.1.33 | WP_013685832.1 or WP_013686262.1 | -
PPNCL2: Phosphopantothenate-cysteine ligase | D-4'-Phosphopantothenate + CTP + L-Cysteine → N-((R)-4-Phosphopantothenoyl)-L-cysteine + CMP + H+ + Diphosphate | cytosol | 6.3.2.5 | WP_013684816.1 | -
PPCDC: Phosphopantothenoylcysteine decarboxylase | N-((R)-4-Phosphopantothenoyl)-L-cysteine + H+ → CO2 + Pantetheine 4'-phosphate | cytosol | 4.1.1.36 | WP_013684816.1 | -
PTPATi: Pantetheine-phosphate adenylyltransferase | ATP + H+ + Pantetheine 4'-phosphate → Dephospho-CoA + Diphosphate | cytosol | 2.7.7.3 | WP_013687688.1 | -
DPCOAK: Dephospho-CoA kinase | ATP + Dephospho-CoA → ADP + CoA + H+ | cytosol | 2.7.1.24 | WP_013687021.1 | -
ASPO3: L-aspartate oxidase | L-Aspartate + Ubiquinone-8 → H+ + Iminoaspartate + Ubiquinol-8 | cytosol | - | - | -
QULNS: Quinolinate synthase | Dihydroxyacetone phosphate + Iminoaspartate → 2 H2O + Phosphate + Quinolinate | cytosol | 2.5.1.72 | - | -
NNDPR: Nicotinate-nucleotide diphosphorylase (carboxylating) | 2 H+ + 5-Phospho-alpha-D-ribose 1-diphosphate + Quinolinate → CO2 + Nicotinate D-ribonucleotide + Diphosphate | cytosol | 2.4.2.19 | WP_013685488.1 | -
BTS2: Biotin synthase (ala-L producing) | L-Cysteine + Dethiobiotin → L-Alanine + Biotin + 2 H+ | cytosol | - | WP_013687309.1 | -
BTS3r: Biotin synthase | Dethiobiotin + 2 Sulfur ⇌ Biotin + Hydrogen sulfide | cytosol | 2.8.1.6 | - | -
BTS4: Biotin synthase | S-Adenosyl-L-methionine + Dethiobiotin + Sulfur → Biotin + 5'-Deoxyadenosine + H+ + L-Methionine | cytosol | 2.8.1.6 | WP_013687309.1 | -
DB4PS: 3,4-Dihydroxy-2-butanone-4-phosphate synthase | D-Ribulose 5-phosphate → 3,4-dihydroxy-2-butanone 4-phosphate + Formate + H+ | cytosol | 4.1.99.12 | WP_013688199.1 | -
RBFSa: Riboflavin synthase | 4-(1-D-Ribitylamino)-5-aminouracil + 3,4-dihydroxy-2-butanone 4-phosphate → 6,7-Dimethyl-8-(1-D-ribityl)lumazine + 2 H2O + Phosphate | cytosol | 2.5.1.78 | WP_013684798.1 or WP_013686488.1 or (WP_013684798.1 and WP_013686488.1) | -
RBFSb: Riboflavin synthase | 2 6,7-Dimethyl-8-(1-D-ribityl)lumazine → 4-(1-D-Ribitylamino)-5-aminouracil + Riboflavin | cytosol | 2.5.1.9 | WP_013684798.1 or (WP_013684798.1 and WP_013686488.1) | -
FLVR: Flavin reductase | H+ + NADPH + Riboflavin → NADP+ + Reduced riboflavin | cytosol | 1.5.1.41 | WP_013685376.1 | -
FLVRx: Flavin reductase (NAD) | H+ + NADH + Riboflavin → NAD+ + Reduced riboflavin | cytosol | 1.5.1.41 | WP_013685376.1 | -
RBFK: Riboflavin kinase | ATP + Riboflavin → ADP + FMN + H+ | cytosol | 2.7.1.26 | WP_013686849.1 | -
FMNAT: FMN adenylyltransferase | ATP + FMN + H+ → FAD + Diphosphate | cytosol | 2.7.7.2 | WP_013686849.1 | -
FMNRx: FMN reductase | FMN + H+ + NADH → Reduced FMN + NAD+ | cytosol | 1.5.1.42 | WP_013685567.1 | -
DMPPS: 1-hydroxy-2-methyl-2-(E)-butenyl 4-diphosphate reductase (dmpp) | H+ + 1-hydroxy-2-methyl-2-(E)-butenyl 4-diphosphate + NADH → Dimethylallyl diphosphate + H2O + NAD+ | cytosol | 1.17.1.2 | WP_013688073.1 | -
DMATT: Dimethylallyltranstransferase | Dimethylallyl diphosphate + Isopentenyl diphosphate → Geranyl diphosphate + Diphosphate | cytosol | 2.5.1.1 | WP_013685026.1 or WP_013685675.1 | -
GRTT: Geranyltranstransferase | Geranyl diphosphate + Isopentenyl diphosphate → Farnesyl diphosphate + Diphosphate | cytosol | 2.5.1.10 | WP_013685026.1 or WP_013685675.1 | -
OCTDPS: Octaprenyl pyrophosphate synthase | Farnesyl diphosphate + 5 Isopentenyl diphosphate → All-trans-Octaprenyl diphosphate + 5 Diphosphate | cytosol | 2.5.1.90 | WP_013685026.1 | -
UDCPDPS: Undecaprenyl diphosphate synthase | Farnesyl diphosphate + 8 Isopentenyl diphosphate → 8 Diphosphate + Undecaprenyl diphosphate | cytosol | 2.5.1, 2.5.1.31, 2.5.1. | WP_013685885.1 | -
IPDDI: Isopentenyl-diphosphate D-isomerase | Isopentenyl diphosphate ⇌ Dimethylallyl diphosphate | cytosol | 5.3.3.2 | WP_013685709.1 or WP_013687960.1 | -
E4PD: Erythrose 4-phosphate dehydrogenase | D-Erythrose 4-phosphate + H2O + NAD+ ⇌ 4-Phospho-D-erythronate + 2 H+ + NADH | cytosol | 1.2.1.72 | WP_013688054.1 | -
PERD: Erythronate 4-phosphate (4per) dehydrogenase | 4-Phospho-D-erythronate + NAD+ ⇌ H+ + NADH + 2-Oxo-3-hydroxy-4-phosphobutanoate | cytosol | 1.1.1.290 | WP_013686185.1 | -
GDPDPK: GDP diphosphokinase | ATP + GDP → AMP + H+ + Guanosine 3',5'-bis(diphosphate) | cytosol | 2.7.6.5 | WP_013687192.1 | -
PPGPPDP: Guanosine-3',5'-bis(diphosphate) 3'-diphosphatase | H2O + Guanosine 3',5'-bis(diphosphate) → GDP + Diphosphate | cytosol | 3.1.7.2 | WP_013687502.1 | -
GTHOr: Glutathione oxidoreductase | Oxidized glutathione + H+ + NADPH ⇌ 2 Reduced glutathione + NADP+ | cytosol | 1.8.1.7 | - | -
GTHRDHpp: Glutathione hydralase (periplasmic) | Reduced glutathione + H2O → Cys-Gly + L-Glutamate | periplasm | 3.4.19, 3.4.19.13 | - | -
GTPCI: GTP cyclohydrolase I | GTP + H2O → 2-Amino-4-hydroxy-6-(erythro-1,2,3-trihydroxypropyl)dihydropteridine triphosphate + Formate + H+ | cytosol | 3.5.4.16 | WP_013685804.1 | -
DNTPPA: Dihydroneopterin triphosphate pyrophosphatase | 2-Amino-4-hydroxy-6-(erythro-1,2,3-trihydroxypropyl)dihydropteridine triphosphate + H2O → Dihydroneopterin monophosphate + H+ + Diphosphate | cytosol | 3.6.1.67 | WP_013688317.1 or WP_052301394.1 | -
DNMPPA: Dihydroneopterin monophosphate dephosphorylase | Dihydroneopterin monophosphate + H2O → Dihydroneopterin + Phosphate | cytosol | 3.6.1.- | WP_013688317.1 or WP_052301394.1 | -
DHNPA2r: Dihydroneopterin aldolase reversible | Dihydroneopterin ⇌ 6-hydroxymethyl dihydropterin + Glycolaldehyde | cytosol | 4.1.2.25 | WP_013686304.1 or WP_013688233.1 | -
HPPK2: 6-hydroxymethyl-dihydropterin pyrophosphokinase | 6-hydroxymethyl dihydropterin + ATP → 6-hydroxymethyl-dihydropterin pyrophosphate + AMP + H+ | cytosol | 2.7.6.3 | - | -
GTPCII2: GTP cyclohydrolase II (25drapp) | GTP + 3 H2O → 2,5-Diamino-6-(ribosylamino)-4-(3H)-pyrimidinone 5'-phosphate + Formate + 2 H+ + Diphosphate | cytosol | 3.5.4.25 | WP_013688199.1 | -
DHPPDA2: Diaminohydroxyphosphoribosylaminopryrimidine deaminase (25drapp) | 2,5-Diamino-6-(ribosylamino)-4-(3H)-pyrimidinone 5'-phosphate + H+ + H2O → 5-Amino-6-(5'-phosphoribosylamino)uracil + Ammonium | cytosol | 3.5.4.26 | WP_013688057.1 | -
APRAUR: 5-amino-6-(5-phosphoribosylamino)uracil reductase | 5-Amino-6-(5'-phosphoribosylamino)uracil + H+ + NADPH → 5-Amino-6-(5'-phosphoribitylamino)uracil + NADP+ | cytosol | 1.1.1.193 | WP_013688057.1 or (WP_013684798.1 and WP_013686488.1) | -
PMDPHT: Pyrimidine phosphatase | 5-Amino-6-(5'-phosphoribitylamino)uracil + H2O → 4-(1-D-Ribitylamino)-5-aminouracil + Phosphate | cytosol | 3.1.3.- | WP_013684798.1 and WP_013686488.1 | -
GTPDPK: GTP diphosphokinase | ATP + GTP → AMP + Guanosine 3'-diphosphate 5'-triphosphate + H+ | cytosol | 2.7.6.5 | WP_013687192.1 or WP_013687861.1 | -
GDPTPDP: Guanosine 3'-diphosphate 5'-triphosphate 3'-diphosphatase | Guanosine 3'-diphosphate 5'-triphosphate + H2O → GTP + Diphosphate | cytosol | 3.1.7.2 | WP_013687502.1 | -
GTPDPDP: Guanosine-5'-triphosphate,3'-diphosphate diphosphatase | Guanosine 3'-diphosphate 5'-triphosphate + H2O → H+ + Phosphate + Guanosine 3',5'-bis(diphosphate) | cytosol | 3.6.1.40 | WP_013685014.1 | -
ICHORS: Isochorismate synthase | Chorismate ⇌ Isochorismate | cytosol | 5.4.4.2 | WP_083800519.1 | -
IPDPS: 1-hydroxy-2-methyl-2-(E)-butenyl 4-diphosphate reductase (ipdp) | H+ + 1-hydroxy-2-methyl-2-(E)-butenyl 4-diphosphate + NADH → H2O + Isopentenyl diphosphate + NAD+ | cytosol | 1.17.1.2 | WP_013688073.1 | -
LIPOCT: Lipoyl(octanoyl) transferase | H+ + Octanoyl-ACP (n-C8:0ACP) → Acyl carrier protein + Octanoate (protein bound) | cytosol | - | WP_013686736.1 | -
LIPOS: Lipoate synthase | [4Fe-4S] iron-sulfur cluster + 2 S-Adenosyl-L-methionine + H+ + NAD+ + Octanoate (protein bound) → [2Fe-2S] iron-sulfur cluster + 2 5'-Deoxyadenosine + 2 Fe2+ + Lipoate (protein bound) + 2 L-Methionine + NADH | cytosol | - | WP_013687007.1 | -
BTS5: Biotin synthase | [2Fe-2S] iron-sulfur cluster + S-Adenosyl-L-methionine + Dethiobiotin → [2Fe-1S] desulfurated iron-sulfur cluster + Biotin + 5'-Deoxyadenosine + H+ + L-Methionine | cytosol | - | WP_013687309.1 | -
S2FE2SR: SUF [2Fe-2S] regeneration | [2Fe-1S] desulfurated iron-sulfur cluster + ATP + H2O + SufBCD scaffold complex + SufSE with bound sulfur → ADP + 5 H+ + Phosphate + SufBCD with bound [2Fe-2S] cluster + SufSE sulfur acceptor complex | cytosol | - | WP_013686833.1 and WP_013686834.1 and WP_013686842.1 and WP_013686843.1 and WP_013686844.1 | -
S2FE2SS2: SUF [2Fe-2S] Synthesis II | ATP + FADH2 + 2 Fe2+ + H2O + SufBCD with bound [2Fe-2S] cluster + 2 SufSE with bound sulfur → ADP + FAD + 7 H+ + Phosphate + SufBCD with two bound [2Fe-2S] clusters + 2 SufSE sulfur acceptor complex | cytosol | - | - | -
S4FE4SR: SUF [4Fe-4S] Reduction | FADH2 + 2 H+ + SufBCD with two bound [2Fe-2S] clusters → FAD + SufBCD with bound [4Fe-4S] cluster | cytosol | - | WP_013686842.1 and WP_013686843.1 and WP_013686844.1 | -
S4FE4ST: SUF [4Fe-4S] Transfer | 4 H+ + SufBCD with bound [4Fe-4S] cluster → [4Fe-4S] iron-sulfur cluster + SufBCD scaffold complex | cytosol | - | - | -
FESD1s: Iron-sulfur cluster damage (peroxide, spontaneous) | 2 [4Fe-4S] iron-sulfur cluster + 2 H+ + Hydrogen peroxide → 2 [3Fe-4S] damaged iron-sulfur cluster + 2 Fe3+ + 2 H2O | cytosol | - | none (spontaneous) | -
FESR: Iron-sulfur cluster repair | [3Fe-4S] damaged iron-sulfur cluster + Fe2+ → [4Fe-4S] iron-sulfur cluster | cytosol | - | WP_013687931.1 | -
SCYSDS: SUF Cysteine desulfuration | L-Cysteine + SufSE sulfur acceptor complex → L-Alanine + SufSE with bound sulfur | cytosol | - | WP_013686833.1 and WP_013686834.1 | -
MOHMT: 3-methyl-2-oxobutanoate hydroxymethyltransferase | 3-Methyl-2-oxobutanoate + H2O + 5,10-Methylenetetrahydrofolate → 2-Dehydropantoate + 5,6,7,8-Tetrahydrofolate | cytosol | 2.1.2.11 | WP_013687627.1 | -
DPR: 2-dehydropantoate 2-reductase | 2-Dehydropantoate + H+ + NADPH → NADP+ + (R)-Pantoate | cytosol | 1.1.1.169 | - | -
NADDP: NAD diphosphatase | H2O + NAD+ → AMP + 2 H+ + NMN | cytosol | 3.6.1.9 | WP_013684828.1 | -
NMNAT: Nicotinamide-nucleotide adenylyltransferase | ATP + H+ + NMN → NAD+ + Diphosphate | cytosol | 2.7.7.18 | WP_013686424.1 | -
NADK: NAD kinase | ATP + NAD+ → ADP + H+ + NADP+ | cytosol | 2.7.1.23 | WP_013684894.1 | -
NADS1: NAD synthase (nh3) | ATP + Deamino-NAD+ + Ammonium → AMP + H+ + NAD+ + Diphosphate | cytosol | 6.3.1.5 | WP_013687027.1 | -
TYRL: Tyrosine lyase | S-Adenosyl-L-methionine + NADPH + L-Tyrosine → P-Cresol + 5'-Deoxyadenosine + Dehydroglycine + H+ + L-Methionine + NADP+ | cytosol | 4.1.99.19 | WP_013687556.1 | -